Organism: Oryza officinalis

Inferred computationally, by protein orthology, from the curated rice pathway; names of forms and residue numbers follow that pathway's proteins.

Steps in order:

Step 1: Phenylalanine ammonia-lyase
Reaction: L-Phe => NH3 + trans-cinnamate
Takes place in: cytosol
Catalyst: Homologues of phenylalanine ammonia-lyase (LOC_OS04G43760.1), phenylalanine ammonia-lyase activity (EC 4.3.1.24)
Where:
  L-Phe = L-phenylalanine zwitterion
  trans-cinnamate = trans-cinnamic acid
  Homologues of phenylalanine ammonia-lyase (LOC_OS04G43760.1) = any of OfLcomp2414_c0_seq2, OfLcomp2414_c0_seq1
Follows, from another pathway: aromatic amino acid transferase
Next: step 2

Step 2: Trans-cinnamate 4-monooxygenase
Reaction: trans-cinnamate + O2 + NADPH + H+ => H2O + NADP+ + 4-coumarate
Takes place in: cytosol
Catalyst: OfLcomp30460_c1_seq1, trans-cinnamate 4-monooxygenase activity (EC 1.14.14.91)
Where:
  4-coumarate = trans-4-coumaric acid

Participating genes (3): OfLcomp2414_c0_seq1, OfLcomp2414_c0_seq2, OfLcomp30460_c1_seq1

Name of the pathway: Phenylpropanoid biosynthesis, initial reactions
Plant Reactome R-OOF-1119582; GO: coumarin biosynthetic process (GO:0009805)

Parent pathway: Secondary metabolism